Prostaglandin biosynthesis in Motacilla alba

Class: Lipid metabolism. Proteins placed by automatic annotation (unreviewed entries).

Member: prostaglandin-E synthase (EC 5.3.99.3). Genes: Ptges2 (MOTALB_R01507, A0A7K5C9E1)
  prostaglandin H2 = prostaglandin E2 [RHEA:12893]
  prostaglandin H2 = (12S)-hydroxy-(5Z,8E,10E)-heptadecatrienoate + malonaldehyde [RHEA:48644]
Member. Genes: Ptgs1 (MOTALB_R00670, A0A7K5CBE1)
  (9Z,12Z)-octadecadienoate + AH2 + O2 = (13S)-hydroxy-(9Z,11E)-octadecadienoate + A + H2O [RHEA:75451]
  (9Z,12Z)-octadecadienoate + AH2 + O2 = (13R)-hydroxy-(9Z,11E)-octadecadienoate + A + H2O [RHEA:75455]
  (9Z,12Z)-octadecadienoate + AH2 + O2 = (9S)-hydroxy-(10E,12Z)-octadecadienoate + A + H2O [RHEA:75459]
  (9Z,12Z)-octadecadienoate + AH2 + O2 = (9R)-hydroxy-(10E,12Z)-octadecadienoate + A + H2O [RHEA:75447]
